# Pinene, camphor and geraniol degradation - Moritella sp. 36
KEGG pathway moq00907
Organism: Moritella sp. 36 (Prokaryotes > Bacteria > other Gammaproteobacteria > Moritella)
Projected from a reference pathway through KEGG orthologs, so not all of it need apply to this organism.
Only part of this genome's gene assignments is listed here.
Class: Metabolism > Metabolism of terpenoids and polyketides

Reactions:
* 7-Methyl-3-oxo-6-octenoyl-CoA => 5-Methylhex-4-enoyl-CoA. 7-Methyl-3-oxo-6-octenoyl-CoA + CoA <=> 5-Methylhex-4-enoyl-CoA + Acetyl-CoA (R08091, EC 2.3.1.16). Catalysed by acetyl-CoA acyltransferase: fadA (HWV03_00105), fadI (HWV03_15450).
* (2E)-5-Methylhexa-2,4-dienoyl-CoA => 3-Hydroxy-5-methylhex-4-enoyl-CoA. (2E)-5-Methylhexa-2,4-dienoyl-CoA + H2O <=> 3-Hydroxy-5-methylhex-4-enoyl-CoA (R08093, EC 4.2.1.17). Catalysed by 3-hydroxyacyl-CoA dehydrogenase / enoyl-CoA hydratase / 3-hydroxybutyryl-CoA epimerase / enoyl-CoA isomerase: fadB (HWV03_00110).
* 3-Hydroxy-5-methylhex-4-enoyl-CoA => 5-Methyl-3-oxo-4-hexenoyl-CoA. 3-Hydroxy-5-methylhex-4-enoyl-CoA + NAD+ <=> 5-Methyl-3-oxo-4-hexenoyl-CoA + NADH + H+ (R08094, EC 1.1.1.35). Catalysed by 3-hydroxyacyl-CoA dehydrogenase / enoyl-CoA hydratase / 3-hydroxybutyryl-CoA epimerase / enoyl-CoA isomerase: fadB.
* 5-Methyl-3-oxo-4-hexenoyl-CoA => 3-Methylcrotonyl-CoA. 5-Methyl-3-oxo-4-hexenoyl-CoA + CoA <=> 3-Methylcrotonyl-CoA + Acetyl-CoA (R08095, EC 2.3.1.16). Catalysed by acetyl-CoA acyltransferase: fadA, fadI.
* cis-2-Methyl-5-isopropylhexa-2,5-dienoyl-CoA => 3-Hydroxy-2,6-dimethyl-5-methylene-heptanoyl-CoA. cis-2-Methyl-5-isopropylhexa-2,5-dienoyl-CoA + H2O <=> 3-Hydroxy-2,6-dimethyl-5-methylene-heptanoyl-CoA (R06411, EC 4.2.1.17). Catalysed by 3-hydroxyacyl-CoA dehydrogenase / enoyl-CoA hydratase / 3-hydroxybutyryl-CoA epimerase / enoyl-CoA isomerase: fadB.
* trans-2-Methyl-5-isopropylhexa-2,5-dienoyl-CoA => 3-Hydroxy-2,6-dimethyl-5-methylene-heptanoyl-CoA. trans-2-Methyl-5-isopropylhexa-2,5-dienoyl-CoA + H2O <=> 3-Hydroxy-2,6-dimethyl-5-methylene-heptanoyl-CoA (R06412, EC 4.2.1.17). Catalysed by 3-hydroxyacyl-CoA dehydrogenase / enoyl-CoA hydratase / 3-hydroxybutyryl-CoA epimerase / enoyl-CoA isomerase: fadB.
